Lipopolysaccharide biosynthesis in Spiribacter salilacus

Class: Bacterial outer membrane biogenesis. Proteins placed by automatic annotation (unreviewed entries).

Member: 3-deoxy-8-phosphooctulonate synthase (EC 2.5.1.55). Genes: kdsA (GH984_00665, A0A6N7QL64)
  D-arabinose 5-phosphate + phosphoenolpyruvate + H2O = 3-deoxy-alpha-D-manno-2-octulosonate-8-phosphate + phosphate [RHEA:14053]
Member: Kdo2-lipid IVA acyltransferase (EC 2.3.1.241). Genes: lpxL (GH984_06175, A0A6N7QT30)
  an alpha-Kdo-(2->4)-alpha-Kdo-(2->6)-lipid IVA + a fatty acyl-[ACP] = an alpha-Kdo-(2->4)-alpha-Kdo-(2->6)-(acyl)-lipid IVA + holo-[ACP] [RHEA:69396]
